# Photosynthesis > photophosphorylation > photosystem I > PS-I complex > component PsaN

Organism: Oropetium thomaeum
Source: MapMan bin assignment (PLAZA 5.0)

Genes assigned to this bin (1):
- Ot_Chr2_g10773

Identifier: 1.1.4.2.14
Parent bin: Photosynthesis > photophosphorylation > photosystem I > PS-I complex
